One subsystem of AGORA2 Campylobacter upsaliensis RM3195, a genome-scale metabolic model of Campylobacter upsaliensis RM3195, version 2.01: 11 reactions and 13 genes.

- apoprotein + CoA -> acyl carrier protein + H+ + adenosine 3,5-bismonophosphate(4-) in the cytosol. acyl-carrier protein synthase (EC 2.7.8.7), encoded by CUP_RS04590. MetaNetX MNXR81542.
- 2-Dehydropantoate <-> 3-methyl-2-oxobutanoate + formaldehyde in the cytosol. 2 dehydropantoate formaldehyde lyase 3 methyl 2 oxobutanoate forming, encoded by CUP_RS04205. MetaNetX MNXR7147.
- 3-methyl-2-oxobutanoate + H2O + 5,10-Methylenetetrahydrofolate -> 2-Dehydropantoate + 5,6,7,8-Tetrahydrofolate in the cytosol. 3-methyl-2-oxobutanoate hydroxymethyltransferase (EC 2.1.2.11), encoded by (CUP_RS03460 or WP_004275369.1) or CUP_RS04205. MetaNetX MNXR3626.
- 2-Dehydropantoate + H+ + NADPH <-> NADP+ + (R)-Pantoate in the cytosol. 2 dehydropantoate 2 reductase (EC 1.1.1.169), encoded by CUP_RS02260 or WP_004275132.1. MetaNetX MNXR1788.
- beta-alanine + ATP + (R)-Pantoate -> AMP + H+ + (R)-Pantothenate + Diphosphate in the cytosol. pantothenate synthase (EC 6.3.2.1), encoded by CUP_RS03455 or WP_004275368.1. MetaNetX MNXR4088.
- ATP + (R)-Pantothenate -> D-4-Phosphopantothenate + ADP + H+ in the cytosol. Pantothenate Kinase (EC 2.7.1.33), encoded by CUP_RS09240. Rhea 16376; KEGG R03018; MetaNetX MNXR103050.
- D-4-Phosphopantothenate + ATP + L-cysteine -> N-((R)-4-Phosphopantothenoyl)-L-cysteine + AMP + H+ + Diphosphate in the cytosol. Phosphopantothenate-Cysteine Ligase (EC 6.3.2.-, 6.3.2.5), encoded by CUP_RS02305. Rhea 25159; KEGG R04230; MetaNetX MNXR103120.
- N-((R)-4-Phosphopantothenoyl)-L-cysteine + H+ -> CO2 + Pantetheine 4-phosphate in the cytosol. Phosphopantothenoylcysteine Decarboxylase (EC 4.1.1.36), encoded by CUP_RS02305 and CUP_RS02305. Rhea 16796; KEGG R03269; MetaNetX MNXR103098.
- ATP + H+ + Pantetheine 4-phosphate -> Dephospho-CoA + Diphosphate in the cytosol. Phosphopantetheine Adenylyltransferase (Ec 2.7.7.3), encoded by CUP_RS08660. MetaNetX MNXR4514.
- ATP + Dephospho-CoA -> ADP + CoA + H+ in the cytosol. Dephospho Coenzyme A Kinase (EC 2.7.1.24), encoded by WP_004275886.1 or CUP_RS06010. Rhea 18248; KEGG R00130; MetaNetX MNXR97762.
- D-4-Phosphopantothenate + CTP + L-cysteine -> N-((R)-4-Phosphopantothenoyl)-L-cysteine + CMP + H+ + Diphosphate in the cytosol. (R)-4-Phosphopantothenate:L-Cysteine Ligase Ec:6.3.2.5, encoded by CUP_RS02305. MetaNetX MNXR4400.

Genes: CUP_RS04205, CUP_RS04590, WP_004275886.1, CUP_RS06010, CUP_RS02260, WP_004275132.1, CUP_RS03460, WP_004275369.1, CUP_RS03455, WP_004275368.1, CUP_RS09240, CUP_RS02305, CUP_RS08660

Subsystem: CoA synthesis